One subsystem of KBase model GCF_000328565.1, a genome-scale metabolic model of Mycobacterium sp. JS623: 4 reactions and 38 genes.
The model file names no subsystems; reactions are grouped by the subsystem or pathway that their identifiers have in BiGG, VMH, KEGG or MetaCyc, so a group may be only a fragment of its pathway.

reaction | equation | compartment | EC | gene rule | PMID
L-lysine carboxy-lyase (cadaverine-forming) | L-Lysine + H+ => CO2 + Cadaverine | cytosol | 4.1.1.18 | MYCSM_RS30350 | -
6-Amino-2-oxohexanoate cyclation | 2-Oxo-6-aminocaproate => H2O + H+ + delta1-Piperideine-2-carboxylate | cytosol | - | - | -
Butanoyl-CoA:(acceptor) 2,3-oxidoreductase | NADH + H+ + Crotonyl-CoA => NAD + Butyryl-CoA | cytosol | 1.3.1.44, 1.3.8.1 | (MYCSM_RS00750 and MYCSM_RS13190 and MYCSM_RS21830 and MYCSM_RS27695 and MYCSM_RS25920 and MYCSM_RS21805 and MYCSM_RS01330 and MYCSM_RS22400 and MYCSM_RS28110 and MYCSM_RS00775 and MYCSM_RS14800 and MYCSM_RS21750 and MYCSM_RS07560 and MYCSM_RS24055) or (MYCSM_RS08055 and MYCSM_RS00825 and MYCSM_RS00350 and MYCSM_RS28105 and MYCSM_RS00305 and MYCSM_RS22465 and MYCSM_RS12340 and MYCSM_RS03535 and MYCSM_RS22395 and MYCSM_RS10010 and MYCSM_RS23920 and MYCSM_RS06490 and MYCSM_RS10115 and MYCSM_RS15210 and MYCSM_RS15205 and MYCSM_RS20085 and MYCSM_RS28115 and MYCSM_RS09900 and MYCSM_RS06655 and MYCSM_RS22590 and MYCSM_RS09995 and MYCSM_RS02140) | -
5-Aminopentanamide amidohydrolase | H2O + 5-Aminopentanamide => NH3 + 5-Aminopentanoate | cytosol | 3.5.1.30 | MYCSM_RS14680 | -

Subsystem: Lysine degradation